Organism: Planktothrix serta PCC 8927. Proteins placed by automatic annotation (unreviewed entries).

Sub-pathway: iminoaspartate from L-aspartate (oxidase route)
Step 1 of 1: L-aspartate oxidase (EC 1.4.3.16). Genes: nadB (PL8927_270201, A0A7Z9BLJ3)
  L-aspartate + O2 = iminosuccinate + H2O2 [RHEA:25876]

Sub-pathway: nicotinate D-ribonucleotide from nicotinate
Step 1 of 1: nicotinate phosphoribosyltransferase (EC 6.3.4.21). Genes: PL8927_50201 (A0A7Z9BMR6)
  5-phospho-alpha-D-ribose 1-diphosphate + nicotinate + ATP + H2O = nicotinate beta-D-ribonucleotide + ADP + phosphate + diphosphate [RHEA:36163]

Sub-pathway: quinolinate from iminoaspartate
Step 1 of 1: quinolinate synthase (EC 2.5.1.72). Genes: nadA (PL8927_140119, A0A7Z9BJ71)
  iminosuccinate + dihydroxyacetone phosphate = quinolinate + phosphate + 2 H2O + H(+) [RHEA:25888]

Sub-pathway: nicotinate D-ribonucleotide from quinolinate
Step 1 of 1: nicotinate-nucleotide diphosphorylase (carboxylating) (EC 2.4.2.19). Genes: nadC (PL8927_750108, A0A7Z9BYR4)
  nicotinate beta-D-ribonucleotide + CO2 + diphosphate = quinolinate + 5-phospho-alpha-D-ribose 1-diphosphate + 2 H(+) [RHEA:12733]

Sub-pathway: deamido-NAD(+) from nicotinate D-ribonucleotide
Step 1 of 1: nicotinate-nucleotide adenylyltransferase (EC 2.7.7.18). Genes: nadD (PL8927_50203, A0A7Z9BKJ5)
  nicotinate beta-D-ribonucleotide + ATP + H(+) = deamido-NAD(+) + diphosphate [RHEA:22860]

Sub-pathway: NAD(+) from deamido-NAD(+) (L-Gln route)
Step 1 of 1: NAD(+) synthase (glutamine-hydrolyzing) (EC 6.3.5.1). Genes: nadE (PL8927_550084, A0A7Z9BSQ9)
  deamido-NAD(+) + L-glutamine + ATP + H2O = L-glutamate + AMP + diphosphate + NAD(+) + H(+) [RHEA:24384]

Pathway: NAD(+) biosynthesis (cofactor biosynthesis) in Planktothrix serta PCC 8927.
